MapMan bin: Protein biosynthesis > ribosome biogenesis > small ribosomal subunit (SSU) > SSU proteome
Species: Physcomitrium patens
Database: MapMan bin assignment (PLAZA 5.0)
Identifier: 17.1.3.1
Parent bin: Protein biosynthesis > ribosome biogenesis > small ribosomal subunit (SSU)
Child terms with annotated genes: Protein biosynthesis > ribosome biogenesis > small ribosomal subunit (SSU) > SSU proteome > component RPSa (6); Protein biosynthesis > ribosome biogenesis > small ribosomal subunit (SSU) > SSU proteome > component RPS9 (6); Protein biosynthesis > ribosome biogenesis > small ribosomal subunit (SSU) > SSU proteome > component RPS10 (7); Protein biosynthesis > ribosome biogenesis > small ribosomal subunit (SSU) > SSU proteome > component RPS11 (4); Protein biosynthesis > ribosome biogenesis > small ribosomal subunit (SSU) > SSU proteome > component RPS12 (3); Protein biosynthesis > ribosome biogenesis > small ribosomal subunit (SSU) > SSU proteome > component RPS13 (3); Protein biosynthesis > ribosome biogenesis > small ribosomal subunit (SSU) > SSU proteome > component RPS14 (1); Protein biosynthesis > ribosome biogenesis > small ribosomal subunit (SSU) > SSU proteome > component RPS15 (6); Protein biosynthesis > ribosome biogenesis > small ribosomal subunit (SSU) > SSU proteome > component RPS15a (6); Protein biosynthesis > ribosome biogenesis > small ribosomal subunit (SSU) > SSU proteome > component RPS16 (5); Protein biosynthesis > ribosome biogenesis > small ribosomal subunit (SSU) > SSU proteome > component RPS17 (6); Protein biosynthesis > ribosome biogenesis > small ribosomal subunit (SSU) > SSU proteome > component RPS2 (3); Protein biosynthesis > ribosome biogenesis > small ribosomal subunit (SSU) > SSU proteome > component RPS18 (6); Protein biosynthesis > ribosome biogenesis > small ribosomal subunit (SSU) > SSU proteome > component RPS19 (5); Protein biosynthesis > ribosome biogenesis > small ribosomal subunit (SSU) > SSU proteome > component RPS20 (3); Protein biosynthesis > ribosome biogenesis > small ribosomal subunit (SSU) > SSU proteome > component RPS21 (5); Protein biosynthesis > ribosome biogenesis > small ribosomal subunit (SSU) > SSU proteome > component RPS23 (5); Protein biosynthesis > ribosome biogenesis > small ribosomal subunit (SSU) > SSU proteome > component RPS24 (6); Protein biosynthesis > ribosome biogenesis > small ribosomal subunit (SSU) > SSU proteome > component RPS25 (4); Protein biosynthesis > ribosome biogenesis > small ribosomal subunit (SSU) > SSU proteome > component RPS26 (3); Protein biosynthesis > ribosome biogenesis > small ribosomal subunit (SSU) > SSU proteome > component RPS27 (6); Protein biosynthesis > ribosome biogenesis > small ribosomal subunit (SSU) > SSU proteome > component RPS27a (4); Protein biosynthesis > ribosome biogenesis > small ribosomal subunit (SSU) > SSU proteome > component RPS3 (6); Protein biosynthesis > ribosome biogenesis > small ribosomal subunit (SSU) > SSU proteome > component RPS28 (5); Protein biosynthesis > ribosome biogenesis > small ribosomal subunit (SSU) > SSU proteome > component RPS29 (3); Protein biosynthesis > ribosome biogenesis > small ribosomal subunit (SSU) > SSU proteome > component RPS30 (4); Protein biosynthesis > ribosome biogenesis > small ribosomal subunit (SSU) > SSU proteome > associated component RACK1 (3); Protein biosynthesis > ribosome biogenesis > small ribosomal subunit (SSU) > SSU proteome > component RPS3a (8); Protein biosynthesis > ribosome biogenesis > small ribosomal subunit (SSU) > SSU proteome > component RPS4 (7); Protein biosynthesis > ribosome biogenesis > small ribosomal subunit (SSU) > SSU proteome > component RPS5 (5); Protein biosynthesis > ribosome biogenesis > small ribosomal subunit (SSU) > SSU proteome > component RPS6 (5); Protein biosynthesis > ribosome biogenesis > small ribosomal subunit (SSU) > SSU proteome > component RPS7 (4); Protein biosynthesis > ribosome biogenesis > small ribosomal subunit (SSU) > SSU proteome > component RPS8 (6)

Protein biosynthesis > ribosome biogenesis > small ribosomal subunit (SSU) > SSU proteome > component RPSa (6):
LOC112284382, Pp3c14_17310, Pp3c14_15670, LOC112293998, Pp3c14_15680, Pp3c14_15700

Protein biosynthesis > ribosome biogenesis > small ribosomal subunit (SSU) > SSU proteome > component RPS9 (6):
- LOC112289624 (small ribosomal subunit protein uS4z)
- LOC112290887 (small ribosomal subunit protein uS4z)
- LOC112278369 (small ribosomal subunit protein uS4z)
- Pp3c3_23720
- Pp3c4_15290
- LOC112283134 (small ribosomal subunit protein uS4z)

Protein biosynthesis > ribosome biogenesis > small ribosomal subunit (SSU) > SSU proteome > component RPS10 (7):
LOC112273316 LOC112291618 LOC112287691 LOC112286812 LOC112276241 LOC112287949 LOC112276686

Protein biosynthesis > ribosome biogenesis > small ribosomal subunit (SSU) > SSU proteome > component RPS11 (4):
Pp3c14_9600 Pp3c1_27980 Pp3c2_13690 Pp3s116_30

Protein biosynthesis > ribosome biogenesis > small ribosomal subunit (SSU) > SSU proteome > component RPS12 (3):
- LOC112289338 (small ribosomal subunit protein eS12)
- LOC112293938 (small ribosomal subunit protein eS12)
- LOC112294061 (small ribosomal subunit protein eS12)

Protein biosynthesis > ribosome biogenesis > small ribosomal subunit (SSU) > SSU proteome > component RPS13 (3):
- Pp3c11_1100
- Pp3c16_15220
- Pp3c7_26720

Protein biosynthesis > ribosome biogenesis > small ribosomal subunit (SSU) > SSU proteome > component RPS14 (1):
- LOC112292145 (small ribosomal subunit protein uS11y)

Protein biosynthesis > ribosome biogenesis > small ribosomal subunit (SSU) > SSU proteome > component RPS15 (6):
LOC112278381 LOC112280222 LOC112280937 LOC112289623 LOC112290886 Pp3c16_12160

Protein biosynthesis > ribosome biogenesis > small ribosomal subunit (SSU) > SSU proteome > component RPS15a (6):
LOC112288319 LOC112294877 Pp3c2_32050 Pp3c3_1140 Pp3c4_27540 Pp3c5_5750

Protein biosynthesis > ribosome biogenesis > small ribosomal subunit (SSU) > SSU proteome > component RPS16 (5):
- LOC112272821 (small ribosomal subunit protein uS9)
- Pp3c18_1350
- LOC112274641 (small ribosomal subunit protein uS9)
- Pp3c21_20630
- LOC112286269 (small ribosomal subunit protein uS9)

Protein biosynthesis > ribosome biogenesis > small ribosomal subunit (SSU) > SSU proteome > component RPS17 (6):
LOC112278972, Pp3c11_2530, Pp3c11_2540, Pp3c3_14880, Pp3c7_21070, Pp3c7_21140

Protein biosynthesis > ribosome biogenesis > small ribosomal subunit (SSU) > SSU proteome > component RPS2 (3):
LOC112273413, LOC112276636, LOC112286143

Protein biosynthesis > ribosome biogenesis > small ribosomal subunit (SSU) > SSU proteome > component RPS18 (6):
LOC112277183, LOC112282730, LOC112284097, Pp3c16_2090, Pp3c25_1240, Pp3c6_21770

Protein biosynthesis > ribosome biogenesis > small ribosomal subunit (SSU) > SSU proteome > component RPS19 (5):
LOC112291841, LOC112278467, LOC112278888, LOC112288469, LOC112294075

Protein biosynthesis > ribosome biogenesis > small ribosomal subunit (SSU) > SSU proteome > component RPS20 (3):
LOC112278743, LOC112291002, LOC112292201

Protein biosynthesis > ribosome biogenesis > small ribosomal subunit (SSU) > SSU proteome > component RPS21 (5):
- Pp3c12_25030
- LOC112281029 (small ribosomal subunit protein eS21y)
- Pp3c26_3000
- Pp3c24_8160
- LOC112275640 (small ribosomal subunit protein eS21y)

Protein biosynthesis > ribosome biogenesis > small ribosomal subunit (SSU) > SSU proteome > component RPS23 (5):
Pp3c11_11070, Pp3c12_25120, Pp3c2_24130, Pp3c4_3120, Pp3c7_14200

Protein biosynthesis > ribosome biogenesis > small ribosomal subunit (SSU) > SSU proteome > component RPS24 (6):
- LOC112280220 (small ribosomal subunit protein eS24z)
- LOC112289851 (small ribosomal subunit protein eS24z)
- Pp3c12_10760
- Pp3c13_22220
- Pp3c4_16900
- Pp3c4_16903

Protein biosynthesis > ribosome biogenesis > small ribosomal subunit (SSU) > SSU proteome > component RPS25 (4):
- LOC112295417 (small ribosomal subunit protein eS25)
- LOC112294059 (small ribosomal subunit protein eS25)
- LOC112291861 (small ribosomal subunit protein eS25w)
- Pp3c1_25330

Protein biosynthesis > ribosome biogenesis > small ribosomal subunit (SSU) > SSU proteome > component RPS26 (3):
- LOC112283978 (small ribosomal subunit protein eS26y)
- LOC112293001 (uncharacterized LOC112293001)
- LOC112282910 (small ribosomal subunit protein eS26y)

Protein biosynthesis > ribosome biogenesis > small ribosomal subunit (SSU) > SSU proteome > component RPS27 (6):
LOC112274113 Pp3c1_15840 LOC112275043 Pp3c18_2100 Pp3c11_17310 Pp3c2_20540

Protein biosynthesis > ribosome biogenesis > small ribosomal subunit (SSU) > SSU proteome > component RPS27a (4):
LOC112281791, LOC112289942, LOC112289837, LOC112286084

Protein biosynthesis > ribosome biogenesis > small ribosomal subunit (SSU) > SSU proteome > component RPS3 (6):
Pp3c11_22640, Pp3c5_5330, Pp3c16_3760, Pp3c15_21360, Pp3c7_2620, Pp3c9_12170

Protein biosynthesis > ribosome biogenesis > small ribosomal subunit (SSU) > SSU proteome > component RPS28 (5):
Pp3c14_19610, Pp3c17_13300, Pp3c1_28770, Pp3c5_6000, Pp3c6_27040

Protein biosynthesis > ribosome biogenesis > small ribosomal subunit (SSU) > SSU proteome > component RPS29 (3):
- Pp3c10_7980
- Pp3c14_10190
- Pp3c2_6730

Protein biosynthesis > ribosome biogenesis > small ribosomal subunit (SSU) > SSU proteome > component RPS30 (4):
Pp3c7_26650 Pp3c2_28870 Pp3c2_29010 LOC112293984

Protein biosynthesis > ribosome biogenesis > small ribosomal subunit (SSU) > SSU proteome > associated component RACK1 (3):
LOC112278525, LOC112282773, LOC112293687

Protein biosynthesis > ribosome biogenesis > small ribosomal subunit (SSU) > SSU proteome > component RPS3a (8):
LOC112275360, Pp3c19_10310, LOC112288560, LOC112288800, LOC112281301, LOC112294934, LOC112274112, LOC112289262

Protein biosynthesis > ribosome biogenesis > small ribosomal subunit (SSU) > SSU proteome > component RPS4 (7):
- LOC112284918 (small ribosomal subunit protein eS4z)
- LOC112285216 (small ribosomal subunit protein eS4z)
- LOC112288550 (small ribosomal subunit protein eS4z)
- Pp3c25_3736
- LOC112293400 (small ribosomal subunit protein eS4x)
- LOC112283111 (small ribosomal subunit protein eS4x)
- Pp3c25_3730

Protein biosynthesis > ribosome biogenesis > small ribosomal subunit (SSU) > SSU proteome > component RPS5 (5):
- Pp3c8_16820
- Pp3c20_18970
- Pp3c8_16860
- Pp3c24_18880
- Pp3c23_6150

Protein biosynthesis > ribosome biogenesis > small ribosomal subunit (SSU) > SSU proteome > component RPS6 (5):
- LOC112292900 (small ribosomal subunit protein eS6)
- LOC112288620 (small ribosomal subunit protein eS6)
- Pp3c15_25810
- LOC112284217 (small ribosomal subunit protein eS6)
- LOC112292723 (small ribosomal subunit protein eS6)

Protein biosynthesis > ribosome biogenesis > small ribosomal subunit (SSU) > SSU proteome > component RPS7 (4):
LOC112276175, LOC112276998, LOC112273574, LOC112286089

Protein biosynthesis > ribosome biogenesis > small ribosomal subunit (SSU) > SSU proteome > component RPS8 (6):
- LOC112281889 (small ribosomal subunit protein eS8)
- LOC112275267 (small ribosomal subunit protein eS8z)
- LOC112289217 (small ribosomal subunit protein eS8z)
- LOC112296049 (small ribosomal subunit protein eS8)
- Pp3c21_6620
- LOC112290600 (small ribosomal subunit protein eS8y)
